EMBL GEMs Hymenobacter psychrophilus CGMCC 1 8975: Butanoate metabolism
Organism: Hymenobacter psychrophilus CGMCC 1 8975
3 reactions and 4 genes.
The model file names no subsystems; reactions are grouped by the subsystem or pathway that their identifiers have in BiGG, VMH, KEGG or MetaCyc, so a group may be only a fragment of its pathway.

reaction | equation | compartment | EC | gene rule | PMID
Acetoin dehydrogenase | NAD+ + R Acetoin => H+ + NADH + Diacetyl | cytosol | 1.1.1.303 | WP_092740113.1 | -
Acetoin dehydrogenase | NADP+ + R Acetoin => H+ + NADPH + Diacetyl | cytosol | - | WP_092740113.1 | -
HCO3 equilibration reaction | CO2 + H2O <=> H+ + Bicarbonate | cytosol | 4.2.1.1 | WP_092736734.1 or WP_092737536.1 or WP_092742980.1 (can also be spontaneous) | -

Genes: WP_092740113.1, WP_092736734.1, WP_092737536.1, WP_092742980.1